Pyruvate metabolism in Prevotella scopos JCM 17725 W2052
Subsystem of EMBL GEMs Prevotella scopos JCM 17725 W2052, a genome-scale metabolic model of Prevotella scopos JCM 17725 W2052. It holds 6 reactions and 8 genes.
The model file names no subsystems; reactions are grouped by the subsystem or pathway that their identifiers have in BiGG, VMH, KEGG or MetaCyc, so a group may be only a fragment of its pathway.

reaction | equation | compartment | EC | gene rule | PMID
ACKr: Acetate kinase | Acetate + ATP <=> Acetyl phosphate + ADP | cytosol | 2.7.2.15 | WP_025837161.1 or WP_025837808.1 | -
PTAr: Phosphotransacetylase | Acetyl-CoA + Phosphate <=> Acetyl phosphate + CoA | cytosol | 2.3.1.8 | WP_025837810.1 or WP_025838620.1 | -
ALCD2x: Alcohol dehydrogenase (ethanol) | Ethanol + NAD+ <=> Acetaldehyde + H+ + NADH | cytosol | 1.1.1.71 | - | -
LDH_D: D-lactate dehydrogenase | D-Lactate + NAD+ <=> H+ + NADH + Pyruvate | cytosol | 1.1.1.28 | WP_025839325.1 | -
PFL: Pyruvate formate lyase | CoA + Pyruvate => Acetyl-CoA + Formate | cytosol | 2.3.1.54 | WP_065367898.1 or (WP_025836605.1 and WP_065367898.1) | -
OAADC: Oxaloacetate decarboxylase | H+ + Oxaloacetate => CO2 + Pyruvate | cytosol | 4.1.1.3 | WP_025839673.1 | -

Genes: WP_025837161.1, WP_025837808.1, WP_025839325.1, WP_025839673.1, WP_065367898.1, WP_025836605.1, WP_025837810.1, WP_025838620.1